AGORA2 Bacillus endophyticus 2102: Tryptophan metabolism
Organism: Bacillus endophyticus 2102
13 reactions and 30 genes.

reaction | equation | compartment | EC | gene rule | PMID
ACACT1r: Acetyl Coenzyme A C-Acetyltransferase | 2 Acetyl-CoA <=> Acetoacetyl-CoA + Coenzyme A | cytosol | 2.3.1.9 | g.25385.CDS.4372 or (g.25385.CDS.4791 or g.25385.CDS.1692 or g.25385.CDS.2978 or g.25385.CDS.3914 or g.25385.CDS.1622) or (g.25385.CDS.3914 or g.25385.CDS.2978 or g.25385.CDS.1622 or g.25385.CDS.1692 or g.25385.CDS.4791) | -
ANS: anthranilate synthase | chorismate + L-glutamine => anthranilate + L-glutamate + proton + Pyruvate | cytosol | 4.1.3.27 | 1196029.3.1204_1.peg or 1196029.3.2096_1_2.peg or 1196029.3.2096_1_2.peg | -
ANPRT: anthranilate phosphoribosyltransferase | anthranilate + 5-Phospho-alpha-D-ribose 1-diphosphate => Diphosphate + N-(5-Phospho-D-ribosyl)anthranilate | cytosol | 2.4.2.18 | 1196029.3.1205_5.peg or 1196029.3.1796_5.peg or 1196029.3.2101_5.peg | -
PRAI: phosphoribosylanthranilate isomerase | N-(5-Phospho-D-ribosyl)anthranilate <=> 1-(2-Carboxyphenylamino)-1-deoxy-D-ribulose 5-phosphate | cytosol | 5.3.1.24 | 1196029.3.1207_6.peg or 1196029.3.2105_6.peg | -
IGPS: indole-3-glycerol-phosphate synthase | 1-(2-Carboxyphenylamino)-1-deoxy-D-ribulose 5-phosphate + proton => C-(3-Indolyl)-glycerol 3-phosphate + Carbon dioxide + Water | cytosol | 4.1.1.48 | 1196029.3.1206_9.peg or 1196029.3.2102_9.peg | -
TRPS1: tryptophan synthase (indoleglycerol phosphate) | C-(3-Indolyl)-glycerol 3-phosphate + L-serine => Glyceraldehyde 3-phosphate + Water + L-tryptophan | cytosol | 4.2.1.20 | 1196029.3.1208_11.peg or 1196029.3.1209_10.peg or 1196029.3.2103_11.peg or 1196029.3.2104_10.peg | -
TRPO2: L-Tryptophan:Oxygen 2, 3-Oxidoreductase (Decyclizing) | O2 + L-tryptophan => N-formyl-L-kynurenine | cytosol | 1.13.11.11, 1.13.11.52 | g.25385.CDS.2979 or g.25385.CDS.2979 | -
FKYNH: N-Formyl-L-Kynurenine Amidohydrolase | N-formyl-L-kynurenine + Water => L-kynurenine + Formate + proton | cytosol | 3.5.1.9 | g.25385.CDS.3889 or g.25385.CDS.2642 | -
TRPTA: tryptophan transaminase | 2-Oxoglutarate + L-tryptophan <=> L-glutamate + Indolepyruvate | cytosol | 2.6.1.27 | 1196029.3.peg.1210 | -
TRPS3: tryptophan synthase (indoleglycerol phosphate) | C-(3-Indolyl)-glycerol 3-phosphate => Glyceraldehyde 3-phosphate + Indole | cytosol | 4.1.2.8, 4.2.1.20 | 1196029.3.peg.1208 or 1196029.3.peg.1209 or 1196029.3.peg.2103 or 1196029.3.peg.2104 | -
TRPS2: tryptophan synthase (indole) | Indole + L-serine => Water + L-tryptophan | cytosol | 4.2.1.122, 4.2.1.20 | 1196029.3.peg.1208 or 1196029.3.peg.1209 or 1196029.3.peg.2103 or 1196029.3.peg.2104 | -
ANS2: anthranilate synthase 2 | chorismate + Ammonium => anthranilate + Water + proton + Pyruvate | cytosol | 4.1.3.27 | 1196029.3.peg.1204 or 1196029.3.peg.2096 | -
HKYNH: 3-Hydroxy-L-Kynurenine Hydrolase | Water + 3-hydroxy-L-kynurenine => 3-hydroxyanthranilate + L-alanine | cytosol | 3.7.1.3 | g.25385.CDS.2880 | -

Genes: g.25385.CDS.4372, g.25385.CDS.4791, g.25385.CDS.1692, g.25385.CDS.2978, g.25385.CDS.3914, g.25385.CDS.1622, 1196029.3.1205_5.peg, 1196029.3.1796_5.peg, 1196029.3.2101_5.peg, 1196029.3.1204_1.peg, 1196029.3.2096_1_2.peg, 1196029.3.peg.1204, 1196029.3.peg.2096, g.25385.CDS.3889, g.25385.CDS.2642, g.25385.CDS.2880, 1196029.3.1206_9.peg, 1196029.3.2102_9.peg, 1196029.3.1207_6.peg, 1196029.3.2105_6.peg, g.25385.CDS.2979, 1196029.3.1208_11.peg, 1196029.3.1209_10.peg, 1196029.3.2103_11.peg, 1196029.3.2104_10.peg, 1196029.3.peg.1208, 1196029.3.peg.1209, 1196029.3.peg.2103, 1196029.3.peg.2104, 1196029.3.peg.1210